L-methionine biosynthesis via salvage pathway in Cellulomonas cellasea DSM 20118

Class: Amino-acid biosynthesis. Proteins placed by automatic annotation (unreviewed entries).

Other members. Genes: Q760_14615 (A0A0A0BA99)
